daphnetin modification

Organism: Cannabis sativa Purple Kush
Source: Csativa_pkCyc enzyme list, placed on PMN pathways by enzyme name (computationally predicted pathway/genome database)

Steps:
1. daphnetin + D-glucopyranose => daphnetin-8-glucoside + H2O (EC 2.4.1.-; RXN-13454)
   no enzyme is linked to this step in the database
2. UDP-α-D-glucose + daphnetin => UDP + 4-O- β -D-glucosyl-daphnetin + H+ (EC 2.4.1.126; RXN-13450)
   no enzyme is linked to this step in the database
3. S-adenosyl-L-methionine + daphnetin => S-adenosyl-L-homocysteine + 7-hydroxy-8-methoxycoumarin + H+ (EC 2.1.1.-; RXN-13448)
   no enzyme is linked to this step in the database
4. UDP-α-D-glucose + daphnetin => UDP + 3-O-β-D-glucosyl-daphnetin + H+ (EC 2.4.1.91; RXN-13452)
   enzyme: daphnetin 3-O-glucosyltransferase, encoded by PK25725.1, PK14853.1, PK28705.1, PK00507.1, PK25300.1, PK04353.1, PK17320.1

Genes (7): PK25725.1, PK14853.1, PK28705.1, PK00507.1, PK25300.1, PK04353.1, PK17320.1

Identifier: PWY-7055
Pathway class: Coumarins Biosynthesis
Linked pathways: daphnetin -> daphnin interconversion
Expected taxonomic range: Spermatophyta
Expected taxonomic range: Spermatophyta
References: PMID 18487633, 12480941, 10403826

Summary (from the reference record of this pathway):
Simple hydroxylated and methoxylated coumarins are widely distributed in plants as well as in microorganisms and animals. Contrary to that the more complex coumarins (e.g. bicoumarins) are often highly specific for certain plant families with only limited knowledge about their metabolic scope or physiological functions. Among the estimated 1000 natural occurring coumarins so far only a minority could be linked to metabolic activities in plants such as growth and development processes, or acting as peroxyl radical scavengers [PMID 12480941] and defense agents. Daphnetin (7,8-dihydroxycoumarin), the aglycone of daphnin, has been first isolated and characterized in Hydrangea macrophylla and later on shown to be present in other plant families as well (e.g. ). Daphnetin has been reported to undergo a variety of metabolic modifications. Besides position specific glycosylation in ring position 3 ([PMID 18487633]), 4 (), 7 () and 8 ( () daphnetin was also the exclusive substrate for a O-methyltransferase forming 7-hydroxy-8-methoxycoumarin (hydrangetin) ([PMID 12480941]). Interestingly, daphnetin had also been reported as a protein kinase inhibitor ([PMID 10403826]). The fact that its methoxylation modulated the kinase inhibition and as a result influenced cold acclimation and photosystem II excitation pressure in rye ([PMID 12480941]) has been discussed as a hormone-like signaling event () which has not been reported for coumarins before.
